# Folate biosynthesis - Thermochaetoides thermophila
KEGG pathway cthr00790
Organism: Thermochaetoides thermophila (Eukaryotes > Fungi > Ascomycetes > Sordariomycetes)
Genes are placed on KEGG's reference pathway by orthology. The organism may not use every step.
Class: Metabolism > Metabolism of cofactors and vitamins

[Tetrahydrofolate biosynthesis, GTP => THF (module M00126, partly present)]
1. GTP => Formamidopyrimidine nucleoside triphosphate. GTP + H2O <=> Formamidopyrimidine nucleoside triphosphate (R00428, EC 3.5.4.16). Catalysed by GTP cyclohydrolase IA: CTHT_0050480.
2. Formamidopyrimidine nucleoside triphosphate => 2,5-Diaminopyrimidine nucleoside triphosphate. Formamidopyrimidine nucleoside triphosphate + H2O <=> 2,5-Diaminopyrimidine nucleoside triphosphate + Formate (R05046, EC 3.5.4.16). Catalysed by GTP cyclohydrolase IA: CTHT_0050480.
3. 2,5-Diaminopyrimidine nucleoside triphosphate <=> 2,5-Diamino-6-(5'-triphosphoryl-3',4'-trihydroxy-2'-oxopentyl)-amino-4-oxopyrimidine (R05048, EC 3.5.4.16). Catalysed by GTP cyclohydrolase IA: CTHT_0050480.
4. 2,5-Diamino-6-(5'-triphosphoryl-3',4'-trihydroxy-2'-oxopentyl)-amino-4-oxopyrimidine => 7,8-Dihydroneopterin 3'-triphosphate. 7,8-Dihydroneopterin 3'-triphosphate + H2O <=> 2,5-Diamino-6-(5'-triphosphoryl-3',4'-trihydroxy-2'-oxopentyl)-amino-4-oxopyrimidine (R04639, EC 3.5.4.16). Catalysed by GTP cyclohydrolase IA: CTHT_0050480.
5. 7,8-Dihydroneopterin 3'-triphosphate => Dihydroneopterin phosphate. Reaction R04638. No gene is listed for this step.
6. Dihydroneopterin phosphate => 7,8-Dihydroneopterin. Reaction R04621. No gene is listed for this step.
  Alternative to steps 5-6: 7,8-Dihydroneopterin 3'-triphosphate => 7,8-Dihydroneopterin. 7,8-Dihydroneopterin 3'-triphosphate + 3 H2O <=> 7,8-Dihydroneopterin + 3 Orthophosphate (R04620, EC 3.1.3.1). Catalysed by alkaline phosphatase D: CTHT_0001280, CTHT_0061160.
7. 7,8-Dihydroneopterin => 6-(Hydroxymethyl)-7,8-dihydropterin. Reaction R03504. No gene is listed for this step.
8. 6-(Hydroxymethyl)-7,8-dihydropterin => 6-Hydroxymethyl-7,8-dihydropterin diphosphate. ATP + 6-(Hydroxymethyl)-7,8-dihydropterin <=> AMP + 6-Hydroxymethyl-7,8-dihydropterin diphosphate (R03503, EC 2.7.6.3). Catalysed by 2-amino-4-hydroxy-6-hydroxymethyldihydropteridine diphosphokinase / dihydropteroate synthase: CTHT_0038640.
9. From the product of step 7: 6-(Hydroxymethyl)-7,8-dihydropterin => Dihydropteroate. 6-(Hydroxymethyl)-7,8-dihydropterin + 4-Aminobenzoate <=> Dihydropteroate + H2O (R03066, EC 2.5.1.15). Catalysed by 2-amino-4-hydroxy-6-hydroxymethyldihydropteridine diphosphokinase / dihydropteroate synthase: CTHT_0038640.
10. From the product of step 8: 6-Hydroxymethyl-7,8-dihydropterin diphosphate => Dihydropteroate. 6-Hydroxymethyl-7,8-dihydropterin diphosphate + 4-Aminobenzoate <=> Diphosphate + Dihydropteroate (R03067, EC 2.5.1.15). Catalysed by 2-amino-4-hydroxy-6-hydroxymethyldihydropteridine diphosphokinase / dihydropteroate synthase: CTHT_0038640.
11. Dihydropteroate => Dihydrofolate. ATP + Dihydropteroate + L-Glutamate <=> ADP + Orthophosphate + Dihydrofolate (R02237, EC 6.3.2.12, 6.3.2.17). Catalysed by folylpolyglutamate synthase: CTHT_0073830, CTHT_0073840; dihydrofolate synthase: CTHT_0066900.
12. Dihydrofolate <=> Tetrahydrofolate. Tetrahydrofolate + NAD+ <=> Dihydrofolate + NADH + H+ (R00936, EC 1.5.1.3). Catalysed by dihydrofolate reductase: CTHT_0025130. Alternatively: Tetrahydrofolate + NADP+ <=> Dihydrofolate + NADPH + H+ (R00939, EC 1.5.1.3). Catalysed by dihydrofolate reductase: CTHT_0025130.

[Molybdenum cofactor biosynthesis, GTP => molybdenum cofactor (module M00880, partly present)]
1. GTP => (8S)-3',8-Cyclo-7,8-dihydroguanosine 5'-triphosphate. GTP + S-Adenosyl-L-methionine + Reduced acceptor <=> (8S)-3',8-Cyclo-7,8-dihydroguanosine 5'-triphosphate + 5'-Deoxyadenosine + L-Methionine + Acceptor (R09394, EC 4.1.99.22). Catalysed by GTP 3',8-cyclase: CTHT_0026250.
2. (8S)-3',8-Cyclo-7,8-dihydroguanosine 5'-triphosphate => Precursor Z. Reaction R11372. No gene is listed for this step.
3. Precursor Z => Molybdopterin. Precursor Z + 2 Thiocarboxy-[sulfur-carrier protein] <=> Molybdopterin + 2 Sulfur-carrier protein (R09395, EC 2.8.1.12). Catalysed by molybdopterin synthase catalytic subunit: CTHT_0014130.
4. Molybdopterin => Adenylated molybdopterin. ATP + Molybdopterin <=> Diphosphate + Adenylated molybdopterin (R09726, EC 2.7.7.75). Catalysed by gephyrin: CTHT_0034580.
5. Adenylated molybdopterin => Molybdoenzyme molybdenum cofactor. Adenylated molybdopterin + Molybdate <=> Molybdoenzyme molybdenum cofactor + AMP + H2O (R09735, EC 2.10.1.1). Catalysed by gephyrin: CTHT_0034580.

[Further reactions]
  GTP => 2,5-Diamino-6-(5-phospho-D-ribosylamino)pyrimidin-4(3H)-one. GTP + 4 H2O <=> Formate + 2,5-Diamino-6-(5-phospho-D-ribosylamino)pyrimidin-4(3H)-one + 2 Orthophosphate (R00425, EC 3.5.4.25). Catalysed by GTP cyclohydrolase II: CTHT_0041990.
  Dihydrofolate <=> Folate. Dihydrofolate + NAD+ <=> Folate + NADH + H+ (R02235, EC 1.5.1.3). Catalysed by dihydrofolate reductase: CTHT_0025130.
  Folate => Tetrahydrofolate. Tetrahydrofolate + 2 NAD+ <=> Folate + 2 NADH + 2 H+ (R00937, EC 1.5.1.3). Catalysed by dihydrofolate reductase: CTHT_0025130.
  Tetrahydrofolate <=> THF-L-glutamate. ATP + Tetrahydrofolate + L-Glutamate <=> ADP + Orthophosphate + THF-L-glutamate (R00942, EC 6.3.2.17). Catalysed by folylpolyglutamate synthase: CTHT_0073830, CTHT_0073840.
  Folate => Tetrahydrofolate. Tetrahydrofolate + 2 NADP+ <=> Folate + 2 NADPH + 2 H+ (R00940, EC 1.5.1.3). Catalysed by dihydrofolate reductase: CTHT_0025130.
  Dihydrofolate <=> Folate. Dihydrofolate + NADP+ <=> Folate + NADPH + H+ (R02236, EC 1.5.1.3). Catalysed by dihydrofolate reductase: CTHT_0025130.
  4a-Hydroxytetrahydrobiopterin => Dihydrobiopterin. 4a-Hydroxytetrahydrobiopterin <=> Dihydrobiopterin + H2O (R04734, EC 4.2.1.96). Catalysed by 4a-hydroxytetrahydrobiopterin dehydratase: CTHT_0032640.
  7,8-Dihydrobiopterin => Tetrahydrobiopterin. Tetrahydrobiopterin + NADP+ <=> 7,8-Dihydrobiopterin + NADPH + H+ (R11765, EC 1.5.1.3). Catalysed by dihydrofolate reductase: CTHT_0025130.
  Molybdoenzyme molybdenum cofactor => Thio-molybdenum cofactor. Molybdoenzyme molybdenum cofactor + L-Cysteine + Reduced acceptor + H+ <=> Thio-molybdenum cofactor + L-Alanine + H2O + Acceptor (R11583, EC 2.8.1.9). Catalysed by molybdenum cofactor sulfurtransferase: CTHT_0053620.
  Chorismate => 4-Amino-4-deoxychorismate. Chorismate + L-Glutamine <=> 4-Amino-4-deoxychorismate + L-Glutamate (R01716, EC 2.6.1.85). Catalysed by para-aminobenzoate synthetase: CTHT_0028190.
  4-Amino-4-deoxychorismate => 4-Aminobenzoate. 4-Amino-4-deoxychorismate <=> 4-Aminobenzoate + Pyruvate (R05553, EC 4.1.3.38). Catalysed by 4-amino-4-deoxychorismate lyase: CTHT_0061730, CTHT_0062870.
  THF-polyglutamate <=> THF-polyglutamate. ATP + THF-polyglutamate(n) + L-Glutamate <=> ADP + Orthophosphate + THF-polyglutamate(n+1) (R04241, EC 6.3.2.17). Catalysed by folylpolyglutamate synthase: CTHT_0073830, CTHT_0073840.

[Compounds on the reference map, across all species]
GTP; Tetrahydrofolate; 5-Phospho-alpha-D-ribose 1-diphosphate; 4-Hydroxybenzoate; Chorismate; Glycolaldehyde; Dihydrobiopterin; Tetrahydrobiopterin; Dihydrofolate; Folate; 4-Aminobenzoate; Sepiapterin; Dihydropteroate; 5,6,7,8-Tetrahydromethanopterin; 6-(Hydroxymethyl)-7,8-dihydropterin; 2,5-Diamino-6-(5-phospho-D-ribosylamino)pyrimidin-4(3H)-one; Pyrimidodiazepine; 7,8-Dihydrobiopterin; THF-polyglutamate; 6-Pyruvoyltetrahydropterin; 6-Lactoyl-5,6,7,8-tetrahydropterin; 6-Hydroxymethyl-7,8-dihydropterin diphosphate; 7,8-Dihydroneopterin; 7,8-Dihydroneopterin 3'-triphosphate; Formamidopyrimidine nucleoside triphosphate; 2,5-Diaminopyrimidine nucleoside triphosphate; Molybdopterin; Dihydroneopterin phosphate; Neopterin; 7,8-Dihydromethanopterin; 2,5-Diamino-6-(5'-triphosphoryl-3',4'-trihydroxy-2'-oxopentyl)-amino-4-oxopyrimidine; Biopterin; THF-L-glutamate; 4-Amino-4-deoxychorismate; 4a-Hydroxytetrahydrobiopterin; 7-Cyano-7-carbaguanine; 7-Aminomethyl-7-carbaguanine; Molybdoenzyme molybdenum cofactor; Precursor Z; Tetrahydrosarcinapterin; Adenylated molybdopterin; Guanylyl molybdenum cofactor; 6-Carboxy-5,6,7,8-tetrahydropterin; 7-Carboxy-7-carbaguanine; L-threo-Tetrahydrobiopterin; 4-(beta-D-Ribofuranosyl)aniline 5'-phosphate; N-[(7,8-Dihydropterin-6-yl)methyl]-4-(beta-D-ribofuranosyl)aniline 5'-phosphate; 7,8-Dihydroneopterin 2'-phosphate; 7,8-Dihydroneopterin 2',3'-cyclic phosphate; 5,6,7,8-Tetrahydromonapterin; 7,8-Dihydromonapterin; 7,8-Dihydroxanthopterin; 7,8-Dihydromonapterin 3'-triphosphate; 4-(beta-D-Ribofuranosyl)phenol 5'-phosphate; (8S)-3',8-Cyclo-7,8-dihydroguanosine 5'-triphosphate; Cytidylyl molybdenum cofactor; Thio-molybdenum cofactor; 6-(1'-Hydroxy-2'-oxopropyl)-tetrahydropterin

[Related pathways]
  Purine metabolism; Phenylalanine, tyrosine and tryptophan biosynthesis; One carbon pool by folate; Methane metabolism
